Organism: Punica granatum
Source: MapMan bin assignment (PLAZA 5.0)

Genes assigned to this bin (5):
PGR031G2433, PGR042G2109, PGR102G0998, PGR102G1373, PGR142G1027

MapMan bin: Cellular respiration > glycolysis > cytosolic glycolysis > phosphofructokinase activities > ATP-dependent phosphofructokinase
Identifier: 2.1.1.1.1
Parent bin: Cellular respiration > glycolysis > cytosolic glycolysis > phosphofructokinase activities
